Pyruvate fermentation in Psychromonas ingrahamii 37

Class: Fermentation. Proteins placed by automatic annotation (unreviewed entries).

Sub-pathway: formate from pyruvate
Step 1 of 1: formate C-acetyltransferase (EC 2.3.1.54). Genes: Ping_3307 (A1SZS9)
  formate + acetyl-CoA = pyruvate + CoA [RHEA:11844]
